# protein > synthesis > ribosomal protein > eukaryotic > 60S subunit > L28

Organism: Physcomitrium patens
Source: MapMan bin assignment (MapMan 3, cosmoss V1.6)

Genes assigned to this bin (6):
- Pp1s21_390V6.1
- Pp1s505_8V6.1
- Pp1s6118_1V6.1
- Pp1s7_390V6.1
- Pp1s98_65V6.1
- Pp1s98_65V6.2

Identifier: 29.2.1.2.2.28
Parent bin: protein > synthesis > ribosomal protein > eukaryotic > 60S subunit
